Alanine, aspartate and glutamate metabolism - Planococcus shixiaomingii
KEGG pathway pshx00250
Organism: Planococcus shixiaomingii (Prokaryotes > Bacteria > Bacilli > Planococcus)
Genes are placed on KEGG's reference pathway by orthology. The organism may not use every step.
Only part of this genome's gene assignments is listed here.
Class: Metabolism > Amino acid metabolism

Reactions
* Succinate semialdehyde => Succinate. Succinate semialdehyde + NAD+ + H2O <=> Succinate + NADH + H+ (R00713, EC 1.2.1.16). Catalysed by succinate-semialdehyde dehydrogenase / glutarate-semialdehyde dehydrogenase: QWY21_14115.
* Succinate semialdehyde => Succinate. Succinate semialdehyde + NADP+ + H2O <=> Succinate + NADPH + H+ (R00714, EC 1.2.1.16, 1.2.1.79). Catalysed by succinate-semialdehyde dehydrogenase / glutarate-semialdehyde dehydrogenase: QWY21_14115.
* L-Glutamate <=> Ammonia + 2-Oxoglutarate. L-Glutamate + NAD+ + H2O <=> 2-Oxoglutarate + Ammonia + NADH + H+ (R00243, EC 1.4.1.2). Catalysed by glutamate dehydrogenase: QWY21_06745.
* L-Glutamate <=> Ammonia + 2-Oxoglutarate. L-Glutamate + NADP+ + H2O <=> 2-Oxoglutarate + Ammonia + NADPH + H+ (R00248, EC 1.4.1.13, 1.4.1.4). Catalysed by glutamate dehydrogenase (NADP+): QWY21_01805; glutamate synthase (NADPH) large chain: gltB (QWY21_16970); glutamate synthase (NADPH) small chain: QWY21_16965.
* L-Glutamine + 2-Oxoglutarate => L-Glutamate. 2 L-Glutamate + NADP+ <=> L-Glutamine + 2-Oxoglutarate + NADPH + H+ (R00114, EC 1.4.1.13). Catalysed by glutamate synthase (NADPH) large chain: gltB; glutamate synthase (NADPH) small chain: QWY21_16965.
* L-Glutamate => L-Glutamine. ATP + L-Glutamate + Ammonia <=> ADP + Orthophosphate + L-Glutamine (R00253, EC 6.3.1.2). Catalysed by glutamine synthetase: glnA (QWY21_12415).
* L-Glutamine => Ammonia + L-Glutamate. L-Glutamine + H2O <=> L-Glutamate + Ammonia (R00256, EC 3.5.1.2, 6.3.5.5). Catalysed by glutaminase: QWY21_16350; carbamoyl-phosphate synthase large subunit: QWY21_00315, carB (QWY21_12990), QWY21_14505; carbamoyl-phosphate synthase small subunit: QWY21_00320, QWY21_12995; phosphoribosylformylglycinamidine synthase subunit PurQ / glutaminase: purQ (QWY21_05145).
* L-Glutamine => Carbamoyl phosphate. 2 ATP + L-Glutamine + HCO3- + H2O <=> 2 ADP + Orthophosphate + L-Glutamate + Carbamoyl phosphate (R00575, EC 6.3.5.5). Catalysed by carbamoyl-phosphate synthase large subunit: QWY21_00315, carB, QWY21_14505; carbamoyl-phosphate synthase small subunit: QWY21_00320, QWY21_12995.
* 2-Oxoglutaramate => 2-Oxoglutarate. 2-Oxoglutaramate + H2O <=> 2-Oxoglutarate + Ammonia (R00269, EC 3.5.1.3). Catalysed by omega-amidase: QWY21_16830.
* L-Glutamine => D-Glucosamine 6-phosphate. L-Glutamine + D-Fructose 6-phosphate <=> L-Glutamate + D-Glucosamine 6-phosphate (R00768, EC 2.6.1.16). Catalysed by glutamine---fructose-6-phosphate transaminase (isomerizing): glmS (QWY21_00980), QWY21_04365.
* L-Glutamine => 5-Phosphoribosylamine. 5-Phosphoribosylamine + Diphosphate + L-Glutamate <=> L-Glutamine + 5-Phospho-alpha-D-ribose 1-diphosphate + H2O (R01072, EC 2.4.2.14). Catalysed by amidophosphoribosyltransferase: purF (QWY21_05155).
* (S)-1-Pyrroline-5-carboxylate <=> L-Glutamate. (S)-1-Pyrroline-5-carboxylate + NAD+ + 2 H2O <=> L-Glutamate + NADH + H+ (R00707, EC 1.2.1.88). Catalysed by 1-pyrroline-5-carboxylate dehydrogenase: pruA (QWY21_06735).
* (S)-1-Pyrroline-5-carboxylate <=> L-Glutamate. (S)-1-Pyrroline-5-carboxylate + NADP+ + 2 H2O <=> L-Glutamate + NADPH + H+ (R00708, EC 1.2.1.88). Catalysed by 1-pyrroline-5-carboxylate dehydrogenase: pruA.
* Pyruvate => L-Alanine. L-Alanine + NAD+ + H2O <=> Pyruvate + Ammonia + NADH + H+ (R00396, EC 1.4.1.1). Catalysed by alanine dehydrogenase: ald (QWY21_07360).
* 2-Oxosuccinamate => Oxaloacetate. 2-Oxosuccinamate + H2O <=> Oxaloacetate + Ammonia (R00348, EC 3.5.1.3). Catalysed by omega-amidase: QWY21_16830.
* L-Aspartate <=> Oxaloacetate. L-Aspartate + 2-Oxoglutarate <=> Oxaloacetate + L-Glutamate (R00355, EC 2.6.1.1). Catalysed by aspartate aminotransferase: QWY21_11765.
* L-Aspartate => Oxaloacetate. L-Aspartate + H2O + Oxygen <=> Oxaloacetate + Ammonia + Hydrogen peroxide (R00357, EC 1.4.3.16). Catalysed by L-aspartate oxidase: nadB (QWY21_10620).
* L-Asparagine => L-Aspartate. L-Asparagine + H2O <=> L-Aspartate + Ammonia (R00485, EC 3.5.1.1). Catalysed by L-asparaginase: QWY21_11975.
* L-Aspartate <=> D-Aspartate (R00491, EC 5.1.1.13). Catalysed by aspartate racemase: QWY21_18295.
* L-Aspartate => N6-(1,2-Dicarboxyethyl)-AMP. GTP + IMP + L-Aspartate <=> GDP + Orthophosphate + N6-(1,2-Dicarboxyethyl)-AMP (R01135, EC 6.3.4.4). Catalysed by adenylosuccinate synthase: QWY21_19385.
* N6-(1,2-Dicarboxyethyl)-AMP => Fumarate. N6-(1,2-Dicarboxyethyl)-AMP <=> Fumarate + AMP (R01083, EC 4.3.2.2). Catalysed by adenylosuccinate lyase: purB (QWY21_05130).
* L-Aspartate => N-Carbamoyl-L-aspartate. Carbamoyl phosphate + L-Aspartate <=> Orthophosphate + N-Carbamoyl-L-aspartate (R01397, EC 2.1.3.2). Catalysed by aspartate carbamoyltransferase catalytic subunit: QWY21_13005.
* L-Aspartate => N-(L-Arginino)succinate. ATP + L-Citrulline + L-Aspartate <=> AMP + Diphosphate + N-(L-Arginino)succinate (R01954, EC 6.3.4.5). Catalysed by argininosuccinate synthase: QWY21_08790.
* N-(L-Arginino)succinate => Fumarate. N-(L-Arginino)succinate <=> Fumarate + L-Arginine (R01086, EC 4.3.2.1). Catalysed by argininosuccinate lyase: argH (QWY21_08795).
